photosynthesis light reactions

Organism: Amborella trichopoda
Source: AmborellaCyc enzyme list, placed on PMN pathways by enzyme name (computationally predicted pathway/genome database)

Identifier: PWY-101
Pathway class: Electron Transfer Chains; Photosynthesis
Part of: oxygenic photosynthesis
Expected taxonomic range: Cyanobacteriota; Dictyochophyceae; Glaucocystophyceae; Chlorarachniophyceae; Raphidophyceae; Eustigmatophyceae; Dinophyceae; Chromerida; Bacillariophyta; Cryptophyta; Haptophyceae; Xanthophyceae; Chlorophyta; Euglenozoa; Rhodophyta; Phaeophyceae; Chrysophyceae; Bacteria; Viridiplantae
Evidence in the reference record: experimental

Summary (from the reference record of this pathway):
Photosynthesis is composed of two processes, the light reactions and the dark reactions. The light reactions take place in the two photosystems - photosystem I and photosystem II, where light energy is harvested and is used to power the transfer of electrons from water, via a series of electron donors and acceptors, to the final acceptor NADP+, which is reduced to NADPH. The NADPH generated by the light reactions is used for sugar synthesis in the dark reactions. The light reactions also generate a proton motive force across the thylakoid membrane, and the proton gradient is used to synthesize ATP. There are two general chemical reactions involved in the light reactions: water oxidation in photosystem II, and NADP reduction in photosystem I. Both of the photosystems are large multiprotein complexes contained within the thylakoid membranes of all types of plants, algae and cyanobacteria, and both photosystems capture the light by means of large antennae systems, consisting of chlorophylls and carotenoids. Photosystem II (PSII) utilizes solar energy for splitting water molecules, and transfers the electrons obtained from the water molecule via an electron transfer chain that ends with a plastoquinone. The excitation of the photosystem II reaction center (RC) via light absorption by chlorophylls in the antenna drives the transfer of a very high potential electron from the cluster of four chlorophylls bound to the D1- and D2-proteins (known as P680) to a pheophytin acceptor, resulting in a P680* radical. The radical transfers the electron to a firmly bound a plastoquinone (PQ) called QA, which transfers it to a second, not firmly bound PQ, called QB. When QB is fully reduced and protonated to PLASTOQUINOL-1 (PQH2) form, it diffuses from the QB-binding site into the lipid matrix of the membrane (for more information see photosystem II). The path between the two photosystems is not direct. The QB plastoquinone first transfers the electrons to a third complex, the plastoquinol--plastocyanin reductase (better known as the cytochrome b6f complex monomer), where the electrons are transferred to the protein plastocyanin. Finally plastocyanin travels to photosystem I, and delivers the electrons to one of its components, P700, which is located on the inside of the thylakoids (the lumen). photosystem I (PS I) catalyzes the light driven electron transfer from plastocyanin to a ferredoxin, which is on the stromal side of the membrane. As in photosystem II, photosystem I performs both light capturing and electron transfer. The light capturing is performed by the large antenna system that consists of 90 antenna chlorophylls and 22 carotenoids. The electron transport chain consists of six chlorophylls, two phylloquinones and three [4Fe-4S] iron-sulfur clusters. The electron transfer chain of PS I starts with P700, a heterodimer of a chlorophyll a and a chlorophyll a' (the C13 epimer of chlorophyll a). As in photosystem II, a high energy electron is removed from P700 after excitation by light, and that electron is transferred through the system. The role of the electron delivered from photosystem II by plastocyanin is to re-reduce P700. From P700 the electron is transferred stepwise to A (a chlorophyll a molecule), A0 (another chlorophyll a molecule), A1 (a phylloquinone molecule) and then through three 4Fe4S clusters, named FX, FA and FB. From the terminal 4Fe4S cluster, FB, the electron is transferred to the 2Fe2S cluster of a ferredoxin, which leaves photosystem I and transfers the electron to the ferredoxin-NADP oxidoreductase (EC 1.18.1.2), where NADP+ is finally reduced to NADPH. Under conditions of iron limitation, a flavodoxin may replace the ferredoxin [PMID 15977059]. Cyanobacterial PS I can exist in both trimeric and monomeric forms. The trimeric form has been shown to be the prominent oligomeric state at low light intensity. The monomeric unit of PSI from Synechococcus elongatus consists of 12 protein subunits, to which 127 cofactors are non-covalently bound. Some components of photosystem I and photosystem II in plants are different from those in photosynthetic microbes.

Reactions in order:
1. hν [cytosol] + 2 plastoquinone + 4 H+ [out] + 2 H2O [in] => 2 plastoquinol + 4 H+ [in] + dioxygen [in] (EC 1.10.3.9; PSII-RXN)
   enzyme: photosystem II, encoded by V1.0_SCAFFOLD00334.2, V1.0_SCAFFOLD00029.154, V1.0_SCAFFOLD00022.100, V1.0_SCAFFOLD04036.1, V1.0_SCAFFOLD00102.59, V1.0_SCAFFOLD00142.57, V1.0_SCAFFOLD01196.2, V1.0_SCAFFOLD00010.518, V1.0_SCAFFOLD00101.95, V1.0_SCAFFOLD00024.208, V1.0_SCAFFOLD00057.78, V1.0_SCAFFOLD00071.45, V1.0_SCAFFOLD00071.51, V1.0_SCAFFOLD00071.52, V1.0_SCAFFOLD00098.43, V1.0_SCAFFOLD00585.1, V1.0_SCAFFOLD00133.19
2. a plastoquinol + 2 oxidized plastocyanin [in] + 2 H+ [out] => a plastoquinone + 4 H+ [in] + 2 reduced plastocyanin [in] (EC 7.1.1.6; PLASTOQUINOL--PLASTOCYANIN-REDUCTASE-RXN)
   enzyme: plastoquinol-plastocyanin reductase, encoded by V1.0_SCAFFOLD00334.3, V1.0_SCAFFOLD00072.37, V1.0_SCAFFOLD00155.34
3. hν [cytosol] + a reduced plastocyanin [in] + an oxidized ferredoxin [iron-sulfur] cluster [out] => an oxidized plastocyanin [in] + a reduced ferredoxin [iron-sulfur] cluster [out] (EC 1.97.1.12; RXN-15479)
   enzyme: photosystem I, encoded by V1.0_SCAFFOLD00209.5, V1.0_SCAFFOLD00001.510, V1.0_SCAFFOLD00030.229, V1.0_SCAFFOLD00018.41, V1.0_SCAFFOLD00007.164, V1.0_SCAFFOLD00032.106, V1.0_SCAFFOLD00061.40
4. NADP+ [out] + H+ [out] + 2 reduced ferredoxin [iron-sulfur] cluster [out] <=> 2 oxidized ferredoxin [iron-sulfur] cluster [out] + NADPH [out] (EC 1.18.1.2; 1.18.1.2-RXN)
   enzyme: ferredoxin-NADP+ reductase, encoded by V1.0_SCAFFOLD00016.69, V1.0_SCAFFOLD00016.160, V1.0_SCAFFOLD00052.42

Genes (30): V1.0_SCAFFOLD00334.2, V1.0_SCAFFOLD00029.154, V1.0_SCAFFOLD00022.100, V1.0_SCAFFOLD04036.1, V1.0_SCAFFOLD00102.59, V1.0_SCAFFOLD00142.57, V1.0_SCAFFOLD01196.2, V1.0_SCAFFOLD00010.518, V1.0_SCAFFOLD00101.95, V1.0_SCAFFOLD00024.208, V1.0_SCAFFOLD00057.78, V1.0_SCAFFOLD00071.45, V1.0_SCAFFOLD00071.51, V1.0_SCAFFOLD00071.52, V1.0_SCAFFOLD00098.43, V1.0_SCAFFOLD00585.1, V1.0_SCAFFOLD00133.19, V1.0_SCAFFOLD00334.3, V1.0_SCAFFOLD00072.37, V1.0_SCAFFOLD00155.34, V1.0_SCAFFOLD00209.5, V1.0_SCAFFOLD00001.510, V1.0_SCAFFOLD00030.229, V1.0_SCAFFOLD00018.41, V1.0_SCAFFOLD00007.164, V1.0_SCAFFOLD00032.106, V1.0_SCAFFOLD00061.40, V1.0_SCAFFOLD00016.69, V1.0_SCAFFOLD00016.160, V1.0_SCAFFOLD00052.42
